XMP biosynthesis via salvage pathway in Pseudomonas knackmussii B13

Class: Purine metabolism. Proteins placed by automatic annotation (unreviewed entries).

Sub-pathway: XMP from xanthine
Step 1 of 1: xanthine phosphoribosyltransferase (EC 2.4.2.22). Genes: xpt (PKB_5636, A0A024HPY3)
  XMP + diphosphate = xanthine + 5-phospho-alpha-D-ribose 1-diphosphate [RHEA:10800]
